# Amino acid metabolism > biosynthesis > shikimate family > tryptophan > indole-3-glycerol phosphate synthase

Organism: Hordeum vulgare
Source: MapMan bin assignment (PLAZA 5.0)

Genes assigned to this bin (3):
- Horvu_MOREX_2H01G488000
- Horvu_MOREX_5H01G288200
- Horvu_MOREX_7H01G687500

Identifier: 4.1.5.3.4
Parent bin: Amino acid metabolism > biosynthesis > shikimate family > tryptophan
